Organism: Morus notabilis
Source: PlantRegMap
Method: promoter motif matches that lie in conserved elements or pass the FunTFBS conservation filter

Targets with a functional binding site (FunTFBS) (5):
L484_007187, L484_007188, L484_020739, L484_024017, L484_024574

Targets with a motif in a conserved element (29):
hypothetical L484_001843 L484_002003 L484_002936 L484_004233 L484_005274 L484_005811 L484_006949 L484_007201 L484_007440 L484_008323 L484_009535 L484_009641 L484_009900 L484_015540 L484_016182 L484_016346 L484_017692 L484_018150 L484_019048 L484_019816 L484_020276 L484_021500 L484_021523 L484_022195
L484_023360 L484_023641 L484_026675 L484_027321

Regulon: L484_024790 targets
